Pathway: Polycomb repressive complex - Halyomorpha halys (brown marmorated stink bug)
KEGG pathway hhal03083
Organism: Halyomorpha halys (brown marmorated stink bug) (Eukaryotes > Animals > Insects > other Insecta)
Projected from a reference pathway through KEGG orthologs, so not all of it need apply to this organism.
Class: Genetic Information Processing > Chromosome

[Genes]
- SkpA (106683441): S-phase kinase-associated protein 1 [K03094]
- CkIIbeta (106677314): casein kinase II subunit beta [K03115]
- 106691088: Max protein [K04453]
- nej (106683521): E1A/CREB-binding protein [K04498; EC 2.3.1.48]
- Dp (106691399): transcription factor Dp-1 [K04683]
- HDAC1 (106691499): histone deacetylase 1/2 [K06067; EC 3.5.1.98]
- eff (106681770): ubiquitin-conjugating enzyme E2 D [K06689; EC 2.3.2.23]
- calypso (106687875): ubiquitin carboxyl-terminal hydrolase BAP1 [K08588; EC 3.4.19.12]
- 106682738: transcription factor YY [K09201]
- FoxK (106691677): forkhead box protein K [K09404]
- sxc (106690194): protein O-GlcNAc transferase [K09667; EC 2.4.1.255]
- Kdm2 (106677496): F-box and leucine-rich repeat protein 10/11 [K10276; EC 1.14.11.27]
- Sce (106682194): E3 ubiquitin-protein ligase RNF1/2 [K10695; EC 2.3.2.27]
- Caf1-55 (106681258): histone-binding protein RBBP4 [K10752]
- E(z) (106683851): [histone H3]-lysine27 N-trimethyltransferase EZH2 [K11430; EC 2.1.1.356]
- Pc (106686415): chromobox protein 6 [K11453]
- 106686429: polyhomeotic-like protein 1 [K11456]
- 106686720: protein suppressor 2 of zeste [K11459]
- 106678958: polycomb protein SCMH1 [K11461]
- escl (106685702): polycomb protein EED [K11462]
- Su(z)12 (106678644): polycomb protein SUZ12 [K11463]
- RYBP (106688742): YY1-associated factor 2 [K11468]
- Jarid2 (106681809): protein Jumonji [K11478]
- 106684428: aurora kinase B [K11479; EC 2.7.11.1]
- Pcl (106687133): metal regulatory transcription factor 2 [K11485]
- l(3)73Ah (106685140): polycomb group RING finger protein 3 [K11488]
- 106679463: chromobox protein 3 [K11586]
- wap (106682294): DDB1- and CUL4-associated factor 7 [K11805]
- 106688434: ubiquitin carboxyl-terminal hydrolase 7 [K11838; EC 3.4.19.12]
- Usp16-45 (106677873): ubiquitin carboxyl-terminal hydrolase 16/45 [K11844; EC 3.4.19.12]
- 106687393: pre-rRNA-processing protein IPI1 [K14827]
- wds (106687776): COMPASS component SWD3 [K14963]
- Hcf (106685056): host cell factor 1 [K14966]
- 106683499: zinc finger protein AEBP2 [K17452]
- Sfmbt (106679482): scm-like with four MBT domains protein [K26269]
